MapMan bin: Protein modification > phosphorylation > CK protein kinase superfamily
Species: Vanilla planifolia
Database: MapMan bin assignment (PLAZA 5.0)
Identifier: 18.4.4
Parent bin: Protein modification > phosphorylation
Child terms with annotated genes: Protein modification > phosphorylation > CK protein kinase superfamily > protein kinase (CKL) (8); Protein modification > phosphorylation > CK protein kinase superfamily > protein kinase (MLK) (4)

Protein modification > phosphorylation > CK protein kinase superfamily > protein kinase (CKL) (8):
HPP92_000608, HPP92_005504, HPP92_008962, HPP92_009147, HPP92_009148, HPP92_014752, HPP92_020846, HPP92_023900

Protein modification > phosphorylation > CK protein kinase superfamily > protein kinase (MLK) (4):
HPP92_024787, HPP92_024786, HPP92_013958, HPP92_021780
